# Other glycan degradation - Agrococcus sp. SGAir0287
KEGG pathway agg00511
Organism: Agrococcus sp. SGAir0287 (Prokaryotes > Bacteria > Actinomycetota > Agrococcus)
Derived from the reference map by orthology, which does not show that the pathway is active here.
Class: Metabolism > Glycan biosynthesis and metabolism

## Genes
  C1N71_12675: hypothetical protein [K01191; EC 3.2.1.24]
